# RNA processing > RNA 3'-end processing > mRNA polyadenylation > poly(A) RNA polymerase activity > poly(A) RNA polymerase

Organism: Pisum sativum
Source: MapMan bin assignment (PLAZA 5.0)

Genes assigned to this bin (4):
Psat1g034160, Psat4g197160, Psat5g018400, Psat7g005800

Identifier: 16.3.1.1.1
Parent bin: RNA processing > RNA 3'-end processing > mRNA polyadenylation > poly(A) RNA polymerase activity
